MapMan bin: Secondary metabolism > terpenoids > methylerythritol phosphate (MEP) pathway > 1-deoxy-d-xylulose 5-phosphate import > D-xylulose 5-phosphate transporter
Species: Eucalyptus grandis
Database: MapMan bin assignment (PLAZA 5.0)
Identifier: 9.1.2.1.2
Parent bin: Secondary metabolism > terpenoids > methylerythritol phosphate (MEP) pathway > 1-deoxy-d-xylulose 5-phosphate import

Genes assigned to this bin (1):
- LOC104444530 (xylulose 5-phosphate/phosphate translocator, chloroplastic)
